EMBL GEMs Galbibacter marinus ck I2 15: genome-scale metabolic model of Galbibacter marinus ck I2 15
Built automatically with CarveMe from the RefSeq genome (Machado et al. 2018, PMID 30192979).

The model has 1507 reactions, 1103 metabolites and 639 genes. Metabolites by compartment: cytosol 816, extracellular space 146, periplasm 141.
The model file names no subsystems; reactions are grouped by the subsystem or pathway that their identifiers have in BiGG, VMH, KEGG or MetaCyc, so a group may be only a fragment of its pathway.

Subsystems (reactions, genes):
- Exchange and demand reactions: 147, 0
- Cofactor and Prosthetic Group Biosynthesis: 115, 101
- Cell Envelope Biosynthesis: 111, 34
- Nucleotide Salvage Pathway: 95, 46
- Transport, Inner Membrane: 88, 24
- Alternate Carbon Metabolism: 79, 63
- Glycerophospholipid metabolism: 66, 10
- Transport: 62, 29
- Transport, Outer Membrane Porin: 59, 4
- Membrane Lipid Metabolism: 44, 21
- Lipopolysaccharide Biosynthesis / Recycling: 44, 20
- Inorganic Ion Transport and Metabolism: 36, 17
- Transport, extracellular: 33, 16
- Murein Recycling: 28, 16
- Arginine and proline metabolism: 24, 22
- Reactions with no subsystem: 22, 16
- Tyrosine, Tryptophan, and Phenylalanine Metabolism: 22, 18
- Purine and Pyrimidine Biosynthesis: 21, 20
- Glycolysis / Gluconeogenesis: 20, 26
- Valine, leucine, and isoleucine metabolism: 19, 16
- Methionine Metabolism: 19, 16
- Lysine metabolism: 16, 8
- Cysteine Metabolism: 13, 21
- Threonine and Lysine Metabolism: 13, 16
- Histidine metabolism: 13, 12
- Oxidative Phosphorylation: 13, 18
- Folate Metabolism: 13, 7
- Murein Biosynthesis: 12, 8
- Transport, Outer Membrane: 11, 5
- Citric Acid Cycle: 11, 12
- Pentose phosphate pathway: 11, 14
- 4 hydroxyphenylacetate catabolism: 8, 5
- Pyruvate metabolism: 8, 5
- Nitrogen metabolism: 8, 5
- Amino acids and related molecules: 8, 5
- Glycine and Serine Metabolism: 8, 9
- Lipids: 7, 7
- Alanine and Aspartate Metabolism: 7, 8
- Tyrosine metabolism: 6, 4
- Nucleotides and nucleic acids: 6, 4
- Xylan Metabolism: 6, 4
- NAD Metabolism: 6, 6
- Methylglyoxal Metabolism: 5, 2
- Glutamate metabolism: 5, 8
- Anaplerotic Reactions: 5, 6
- Lysine biosynthesis: 4, 3
- Amino Acid Metabolism: 4, 2
- Pyrimidine metabolism: 4, 3
- Aromatic Compounds Degradation, B Ketoadipate pathway: 4, 1
- Valine, leucine and isoleucine degradation: 4, 2
- Riboflavin metabolism: 3, 3
- Vitamins and Cofactor Biosynthesis: 3, 2
- Butanoate metabolism: 3, 3
- Nucleotide Metabolism: 3, 3
- Sulfur metabolism: 3, 1
- Starch and sucrose metabolism: 3, 3
- Sterol Biosynthesis: 3, 1
- Fatty Acid Metabolism: 3, 0
- Central Metabolism: 3, 7
- Glycine, serine, alanine, and threonine metabolism: 3, 2
- Carbohydrates and related molecules: 3, 2
- Pentose and glucuronate interconversions: 2, 1
- Fatty Acid Degradation: 2, 3
- Nucleotides: 2, 3
- TCA cycle: 2, 4
- Glycerolipid metabolism: 2, 3
- Alternate Carbon and Nitrogen source, Amines and Polyamines Metabolism: 2, 2
- Aromatic Compound degradation: 2, 0
- Purine metabolism: 2, 2
- Other Amino Acid Metabolism: 2, 2
- Folate biosynthesis: 2, 1
- Polyprenyl Metabolism: 2, 1
- Glyoxylate and dicarboxylate metabolism: 2, 1
- Glycine, serine and threonine metabolism: 2, 0
- Glucan Metabolism: 2, 2
- Glutathione metabolism: 2, 1
- Fatty acid synthesis: 2, 2
- Laminarine Metabolism: 2, 2
- Membrane bioenergetics: 2, 1
- Biomass and maintenance functions: 2, 3
- Gluconeogenesis: 2, 1
- Respiration: 2, 2
- Ubiquinone and other terpenoid-quinone biosynthesis: 1, 1
- Aminosugars metabolism: 1, 0
- Coenzymes and prosthetic groups: 1, 1
- IMP Biosynthesis: 1, 2
- 1 2 Propanediol Catabolism: 1, 0
- Tryptophan metabolism: 1, 1
- Starch metabolism: 1, 1
- Phenylalanine, tyrosine and tryptophan biosynthesis: 1, 2
- Other function: 1, 0
- Transport, ABC system: 1, 0
- UTP/CTP de novo Synthesis: 1, 0
- Tetrahydrobiopterin: 1, 1
- Fatty acid activation: 1, 1
- Fructose and mannose metabolism: 1, 1
- Photosynthesis: 1, 0
- Galactose metabolism: 1, 1
- One carbon pool by folate: 1, 2
- Membrane Metabolism: 1, 0
- Putative Transporters: 1, 0
- DGLU transport: 1, 0
- Glyoxylate Metabolism: 1, 0
- Glycogen Metabolism: 1, 1
- Terpenoid backbone biosynthesis: 1, 1
- Energy Metabolism: 1, 0
- Fatty acid elongation: 1, 2
- Anaplerotic Pathway: 1, 0
- Respiratory chain: 1, 1
- Nicotinate and nicotinamide metabolism: 1, 1
- Other: 1, 0
- Nitrite metabolism: 1, 1
- Aromatic Acid Breakdown: 1, 1
- Homogentisate Pathway: 1, 1
- Redox Metabolism: 1, 1
- Vitamin B6 metabolism: 1, 1
- Pyridoxine Metabolism: 1, 1
- SUCC transport: 1, 1
- Phosphate and sulfur: 1, 2
- Cofactor and Prosthetic Group Metabolism: 1, 6
- Aromatic Compounds Degradation, Toluene Pathway: 1, 0

Biomass reaction Biomass reaction: 0.000215957 10-Formyltetrahydrofolate + 0.497466 L-Alanine + 0.000215957 S-Adenosyl-L-methionine + 0.286451 L-Arginine + 0.233442 L-Asparagine + 0.233442 L-Aspartate + 52.4155 ATP + 0.00504062 Calcium + 0.00504062 Chloride + 0.000557809 Coenzyme A + 9.68419e-05 Co2+ + 0.129292 CTP + 0.000686609 Cu2+ + 0.0886878 L-Cysteine + 0.0253397 DATP + 0.0261638 DCTP + 0.0261638 DGTP + 0.0253397 DTTP + 0.000215957 Flavin adenine dinucleotide oxidized + 0.00650293 Fe2+ + 0.00756142 Fe3+ + 0.254849 L-Glutamine + 0.254849 L-Glutamate + 0.59329 Glycine + 0.208303 GTP + 47.0666 H2O + 0.0917461 L-Histidine + 0.281354 L-Isoleucine + 0.189029 Potassium + 0.436303 L-Leucine + 0.332324 L-Lysine + 0.148832 L-Methionine + 0.00840103 Magnesium + 0.000215957 5,10-Methylenetetrahydrofolate + 0.000669178 Mn2+ + 9.68419e-05 Menaquinol 8 + 0.00177318 Nicotinamide adenine dinucleotide + 0.000432883 Nicotinamide adenine dinucleotide phosphate + 0.179414 L-Phenylalanine + 0.214074 L-Proline + 0.000215957 Pyridoxal 5'-phosphate + 0.000215957 Riboflavin + 0.208977 L-Serine + 0.004201 Sulfate + 0.000215957 5,6,7,8-Tetrahydrofolate + 0.000215957 Thiamine diphosphate + 0.245675 L-Threonine + 0.0550478 L-Tryptophan + 0.133541 L-Tyrosine + 0.0968419 Undecaprenyl-diphospho-N-acetylmuramoyl-(N-acetylglucosamine)-L-ala-D-glu-meso-2,6-diaminopimeloyl-D-ala-D-ala + 0.139553 UTP + 0.409798 L-Valine + 0.000330231 Zinc => 52.2462 ADP + 52.2462 H+ + 52.242 Phosphate + 0.749462 Diphosphate